Organism: Chenggangzhangella methanolivorans CHL1, genome GCF_019797865.1 (Alphaproteobacteria); 7 of 12 orthologous groups of one pathway present.

- ArgJ, Glutamate N-acetyltransferase (ornithine transacetylase) (COG1364; EC 2.3.1.1;EC 2.3.1.35): K6K41_RS11935 (WP_261405220.1, 410 aa)
  L-glutamate + acetyl-CoA = N-acetyl-L-glutamate + CoA + H(+); N(2)-acetyl-L-ornithine + L-glutamate = N-acetyl-L-glutamate + L-ornithine
- ArgC, N-acetyl-gamma-glutamylphosphate reductase (COG0002; EC 1.2.1.38): K6K41_RS26460 (WP_261403011.1, 350 aa)
  N-acetyl-L-glutamate 5-semialdehyde + phosphate + NADP(+) = N-acetyl-L-glutamyl 5-phosphate + NADPH + H(+)
- ArgD, Acetylornithine aminotransferase (COG0160; EC 2.6.1.11): K6K41_RS07635 (WP_261404546.1, 422 aa), K6K41_RS08800 (WP_315855214.1, 422 aa), K6K41_RS24455 (WP_261402664.1, 325 aa), K6K41_RS24465 (WP_261402666.1, 152 aa), K6K41_RS27520 (WP_261403170.1, 434 aa)
  N(2)-acetyl-L-ornithine + 2-oxoglutarate = N-acetyl-L-glutamate 5-semialdehyde + L-glutamate
- ArgD, Acetylornithine aminotransferase (COG4992; EC 2.6.1.11;EC 2.6.1.17): K6K41_RS15970 (WP_261405755.1, 390 aa)
  N(2)-acetyl-L-ornithine + 2-oxoglutarate = N-acetyl-L-glutamate 5-semialdehyde + L-glutamate; N-succinyl-(2S,6S)-2,6-diaminopimelate + 2-oxoglutarate = (S)-2-succinylamino-6-oxoheptanedioate + L-glutamate
- ArgE, Acetylornithine deacetylase (COG0624; EC 3.5.1.16): K6K41_RS00195 (WP_261403452.1, 377 aa), K6K41_RS00205 (WP_261405864.1, 401 aa), K6K41_RS07910 (WP_261404592.1, 409 aa), K6K41_RS14510 (WP_261405739.1, 381 aa), K6K41_RS17095 (WP_261401511.1, 194 aa), K6K41_RS17620 (WP_261401593.1, 385 aa)
  N(2)-acetyl-L-ornithine + H2O = L-ornithine + acetate
- ArgF, Ornithine carbamoyltransferase (COG0078; EC 2.1.3.3): K6K41_RS15975 (WP_261401338.1, 310 aa)
  carbamoyl phosphate + L-ornithine = L-citrulline + phosphate + H(+)
- ArgG, Argininosuccinate synthase (COG0137; EC 6.3.4.5): K6K41_RS12225 (WP_261405266.1, 410 aa)
  L-citrulline + L-aspartate + ATP = 2-(N(omega)-L-arginino)succinate + AMP + diphosphate + H(+)
Not found in this genome: ArgA (COG1246), ArgB (COG0548), CarA (COG0505), CarB (COG0458), ArgH (COG0165)

Pathway or system: Arginine biosynthesis.
